MapMan bin: Protein translocation > chloroplast > inner envelope TIC translocation system > AAA-ATPase motor complex
Species: Pisum sativum
Database: MapMan bin assignment (PLAZA 5.0)
Identifier: 23.1.3.4
Parent bin: Protein translocation > chloroplast > inner envelope TIC translocation system
Child terms with annotated genes: Protein translocation > chloroplast > inner envelope TIC translocation system > AAA-ATPase motor complex > FtsH12-FtsHi subcomplex (5); Protein translocation > chloroplast > inner envelope TIC translocation system > AAA-ATPase motor complex > regulatory component YCF2 (7)

Protein translocation > chloroplast > inner envelope TIC translocation system > AAA-ATPase motor complex > FtsH12-FtsHi subcomplex (5):
- Psat1g063760
- Psat4g137600
- Psat5g060040
- Psat5g060120
- Psat5g297120

Protein translocation > chloroplast > inner envelope TIC translocation system > AAA-ATPase motor complex > regulatory component YCF2 (7):
Psat2g138200, Psat0s680g0040, Psat0s2261g0160, Psat0s1661g0120, Psat0s2065g0040, Psat5g167960, Psat5g197680
